Proteasomal Pup-dependent pathway in Mycobacterium marinum M

Class: Protein degradation. Proteins placed by automatic annotation (unreviewed entries).

Other members. Genes: MMAR_3087 (B2HFV8)
